# Fructose and mannose metabolism - Klebsiella terrigena
KEGG pathway rtg00051
Organism: Klebsiella terrigena (Prokaryotes > Bacteria > Enterobacteria > Klebsiella)
Derived from the reference map by orthology, which does not show that the pathway is active here.
Class: Metabolism > Carbohydrate metabolism

Reactions
- D-Fructose 6-phosphate <=> D-Mannose 6-phosphate. D-Mannose 6-phosphate <=> D-Fructose 6-phosphate (R00772, EC 5.3.1.8). Catalysed by mannose-6-phosphate isomerase: manA (NCTC13098_03360).
- D-Fructose => D-Fructose 6-phosphate. ATP + D-Fructose <=> ADP + D-Fructose 6-phosphate (R00760, EC 2.7.1.4). Catalysed by fructokinase: mak_1 (NCTC13098_01464), iolC_2 (NCTC13098_05535), mak_2 (NCTC13098_05859).
- D-Fructose 6-phosphate => D-Fructose 1,6-bisphosphate. ATP + D-Fructose 6-phosphate <=> ADP + D-Fructose 1,6-bisphosphate (R00756, EC 2.7.1.11). Catalysed by 6-phosphofructokinase 1: pfkA_1 (NCTC13098_02404), pfkA_2 (NCTC13098_07111); 6-phosphofructokinase 2: pfkB (NCTC13098_03049).
- D-Fructose 1,6-bisphosphate => D-Fructose 6-phosphate. D-Fructose 1,6-bisphosphate + H2O <=> D-Fructose 6-phosphate + Orthophosphate (R00762, EC 3.1.3.11). Catalysed by fructose-1,6-bisphosphatase II: glpX (NCTC13098_00109); fructose-1,6-bisphosphatase I: fbp (NCTC13098_06661).
- D-Fructose 1,6-bisphosphate <=> D-Glyceraldehyde 3-phosphate. D-Fructose 1,6-bisphosphate <=> Glycerone phosphate + D-Glyceraldehyde 3-phosphate (R01068, EC 4.1.2.13). Catalysed by fructose-bisphosphate aldolase, class II: fbaA (NCTC13098_01041), fba (NCTC13098_05844); fructose-bisphosphate aldolase, class I: fbaB_1 (NCTC13098_02220).
- D-Glyceraldehyde 3-phosphate <=> Glycerone phosphate (R01015, EC 5.3.1.1). Catalysed by triosephosphate isomerase (TIM): tpiA_1 (NCTC13098_00105).
- D-Fructose 1-phosphate <=> Glycerone phosphate + D-Glyceraldehyde (R02568, EC 4.1.2.13). Catalysed by fructose-bisphosphate aldolase, class II: fbaA, fba; fructose-bisphosphate aldolase, class I: fbaB_1.
- D-Fructose 1-phosphate => D-Fructose 1,6-bisphosphate. ATP + D-Fructose 1-phosphate <=> ADP + D-Fructose 1,6-bisphosphate (R13203, EC 2.7.1.56). Catalysed by 1-phosphofructokinase: lacC (NCTC13098_02110).
- D-Fructose => D-Fructose 1-phosphate. Protein N(pi)-phospho-L-histidine + D-Fructose <=> Protein histidine + D-Fructose 1-phosphate (R03232, EC 2.7.1.202). Catalysed by fructose PTS system EIIA component: hrsA (NCTC13098_04891); fructose PTS system EIIB component: fryB_1 (NCTC13098_03165), manP_8 (NCTC13098_04890); fructose PTS system EIIBC or EIIC component: fruA_2 (NCTC13098_02112), manP_2 (NCTC13098_03164), fruA_4 (NCTC13098_04889).
- D-Mannose => D-Mannose 6-phosphate. Protein N(pi)-phospho-L-histidine + D-Mannose <=> Protein histidine + D-Mannose 6-phosphate (R02630, EC 2.7.1.191). Catalysed by mannose PTS system EIIA component: manX_9 (NCTC13098_06287); mannose PTS system EIIC component: manY_1 (NCTC13098_02778), manY_2 (NCTC13098_06289); mannose PTS system EIID component: manZ_3 (NCTC13098_02777).
- L-Rhamnose <=> L-Rhamnulose (R02437, EC 5.3.1.14). Catalysed by L-rhamnose isomerase: rhaA (NCTC13098_07122).
- L-Rhamnulose => L-Rhamnulose 1-phosphate. ATP + L-Rhamnulose <=> ADP + L-Rhamnulose 1-phosphate (R03014, EC 2.7.1.5). Catalysed by rhamnulokinase: rhaB (NCTC13098_07121).
- L-Rhamnulose 1-phosphate => (S)-Lactaldehyde + Glycerone phosphate. L-Rhamnulose 1-phosphate <=> Glycerone phosphate + (S)-Lactaldehyde (R02263, EC 4.1.2.19). Catalysed by rhamnulose-1-phosphate aldolase: rhaD (NCTC13098_07123).
- L-Rhamnonate => 2-Dehydro-3-deoxy-L-rhamnonate. L-Rhamnonate <=> 2-Dehydro-3-deoxy-L-rhamnonate + H2O (R03774, EC 4.2.1.90). Catalysed by L-rhamnonate dehydratase: rhmD_1 (NCTC13098_02023).
- 2-Dehydro-3-deoxy-L-rhamnonate => (S)-Lactaldehyde. 2-Dehydro-3-deoxy-L-rhamnonate <=> (S)-Lactaldehyde + Pyruvate (R02261, EC 4.1.2.53). Catalysed by 2-dehydro-3-deoxy-L-rhamnonate aldolase: rhmA (NCTC13098_02025).
- D-Sorbitol <=> D-Fructose. D-Sorbitol + NAD+ <=> D-Fructose + NADH + H+ (R00875, EC 1.1.1.14). Catalysed by L-iditol 2-dehydrogenase: gutB (NCTC13098_00632).
- alpha-D-Glucose <=> D-Fructose (R00878, EC 5.3.1.5). Catalysed by xylose isomerase: xylA_1 (NCTC13098_00207).
- D-Sorbitol => Sorbitol 6-phosphate. Protein N(pi)-phospho-L-histidine + D-Sorbitol <=> Protein histidine + Sorbitol 6-phosphate (R05820, EC 2.7.1.198). Catalysed by glucitol/sorbitol PTS system EIIA component: NCTC13098_01526; glucitol/sorbitol PTS system EIIB component: srlE (NCTC13098_01527); glucitol/sorbitol PTS system EIIC component: srlA (NCTC13098_01528).
- Sorbitol 6-phosphate <=> Sorbose 1-phosphate. Sorbitol 6-phosphate + NADP+ <=> Sorbose 1-phosphate + NADPH + H+ (R03234, EC 1.1.1.-). Catalysed by L-sorbose 1-phosphate reductase: NCTC13098_06896.
- Sorbitol 6-phosphate <=> D-Fructose 6-phosphate. Sorbitol 6-phosphate + NAD+ <=> D-Fructose 6-phosphate + NADH + H+ (R07133, EC 1.1.1.140). Catalysed by sorbitol-6-phosphate 2-dehydrogenase: srlD (NCTC13098_01525), fabG_8 (NCTC13098_03937), fabG_17 (NCTC13098_06889).
- L-Fucose <=> L-Fuculose (R03163, EC 5.3.1.25, 5.3.1.3). Catalysed by L-fucose/D-arabinose isomerase: fucI_1 (NCTC13098_01323).
- L-Fuculose => L-Fuculose 1-phosphate. ATP + L-Fuculose <=> ADP + L-Fuculose 1-phosphate (R03241, EC 2.7.1.51). Catalysed by L-fuculokinase: fucK (NCTC13098_01322).
- L-Fuculose 1-phosphate => (S)-Lactaldehyde + Glycerone phosphate. L-Fuculose 1-phosphate <=> Glycerone phosphate + (S)-Lactaldehyde (R02262, EC 4.1.2.17). Catalysed by L-fuculose-phosphate aldolase: fucA_1 (NCTC13098_01329), fucA_2 (NCTC13098_01330).
- D-Allose 6-phosphate <=> D-Allulose 6-phosphate (R09030, EC 5.3.1.6). Catalysed by ribose 5-phosphate isomerase B: rpiB (NCTC13098_01633).
- L-Sorbose => Sorbose 1-phosphate. Protein N(pi)-phospho-L-histidine + L-Sorbose <=> Protein histidine + Sorbose 1-phosphate (R04076, EC 2.7.1.206). Catalysed by sorbose PTS system EIIA component: manX_11 (NCTC13098_06890); sorbose PTS system EIIB component: sorB_2 (NCTC13098_06892); sorbose PTS system EIIC component: manY_3 (NCTC13098_06893); sorbose PTS system EIID component: manZ_7 (NCTC13098_06895).
- L-Fuconate => 2-Dehydro-3-deoxy-L-fuconate. L-Fuconate <=> 2-Dehydro-3-deoxy-L-fuconate + H2O (R03688, EC 4.2.1.68). Catalysed by L-fuconate dehydratase: rhmD_3 (NCTC13098_06018).
- D-Mannitol 1-phosphate <=> D-Fructose 6-phosphate. D-Mannitol 1-phosphate + NAD+ <=> D-Fructose 6-phosphate + NADH + H+ (R00758, EC 1.1.1.17). Catalysed by mannitol-1-phosphate 5-dehydrogenase: mtlD_2 (NCTC13098_00172), mtlD_3 (NCTC13098_03932).
- Mannitol <=> D-Fructose. Mannitol + NAD+ <=> D-Fructose + NADH + H+ (R00868, EC 1.1.1.11). Catalysed by D-arabinitol 4-dehydrogenase: mtlK (NCTC13098_02227).
- D-Mannitol 1-phosphate <=> Mannitol. D-Mannitol 1-phosphate + H2O <=> Mannitol + Orthophosphate (R02167, EC 3.1.3.22). Catalysed by mannitol-1-/sugar-/sorbitol-6-phosphatase: yfbT_1 (NCTC13098_01976), yfbT_2 (NCTC13098_03168); mannitol-1-/sugar-/sorbitol-6-/2-deoxyglucose-6-phosphatase: yniC_1 (NCTC13098_02233), yniC_2 (NCTC13098_04188).
- Mannitol => D-Mannitol 1-phosphate. Protein N(pi)-phospho-L-histidine + Mannitol <=> Protein histidine + D-Mannitol 1-phosphate (R02704, EC 2.7.1.197). Catalysed by mannitol PTS system EIICBA or EIICB component: mtlA_1 (NCTC13098_00173), mtlA_2 (NCTC13098_00174).
